16S rRNA modification in Desulfonema limicola 5ac10

Genome GCF_017377355.1 (Thermodesulfobacteriota); 11 of 16 orthologous groups present.

- RsmA, 16S rRNA A1518 and A1519 N6-dimethyltransferase RsmA/KsgA/DIM1 (COG0030; EC 2.1.1.182): dnl_RS28250 (WP_207689549.1, 285 aa)
- RsmB, 16S rRNA C967 or C1407 C5-methylase, RsmB/RsmF family (COG0144; EC 2.1.1.176): dnl_RS09105 (WP_207691417.1, 451 aa)
- RsmD, 16S rRNA G966 N2-methylase RsmD (COG0742; EC 2.1.1.171): dnl_RS24615 (WP_207688836.1, 187 aa)
- RsmE, 16S rRNA U1498 N3-methylase RsmE (COG1385; EC 2.1.1.193): dnl_RS29000 (WP_207689690.1, 256 aa)
- RsmG, 16S rRNA G527 N7-methylase RsmG (COG0357; EC 2.1.1.170): dnl_RS05125 (WP_207690684.1, 228 aa)
- RmsH, 16S rRNA C1402 N4-methylase RsmH (COG0275; EC 2.1.1.199): dnl_RS20325 (WP_207688054.1, 317 aa)
- RsmI, 16S rRNA C1402 (ribose-2'-O) methylase RsmI (COG0313; EC 2.1.1.198): dnl_RS14705 (WP_207692458.1, 285 aa)
- RimM, 16S rRNA maturation factor RimM (COG0806): dnl_RS09375 (WP_207691468.1, 171 aa)
- RsuA, 16S rRNA U516 or 23S rRNA U2605 pseudouridylate synthase RsuA (COG1187; EC 5.4.99.19): dnl_RS21795 (WP_246514763.1, 237 aa)
- YbeY, 16S rRNA maturation RNase YbeY (COG0319): dnl_RS26755 (WP_207689282.1, 154 aa)
- RlmE, 16S rRNA U1369 methylase RlmE/FtsJ (COG0293): dnl_RS19000 (WP_207687811.1, 200 aa)
Not found in this genome: RsmC (COG2813), IMP4 (COG2136), Nop10 (COG2260), Tsr3 (COG2042), GAR1 (COG3277)
